# Nucleotide metabolism > deoxynucleotides > catabolism > deoxyuridine triphosphatase (DUT)

Organism: Petunia axillaris
Source: MapMan bin assignment (PLAZA 5.0)

Genes assigned to this bin (1):
- Peaxi162Scf00690g00216

Identifier: 6.3.3.2
Parent bin: Nucleotide metabolism > deoxynucleotides > catabolism
